L-proline degradation into L-glutamate in Vibrio halioticoli NBRC 102217

Class: Amino-acid degradation. Proteins placed by automatic annotation (unreviewed entries).

Sub-pathway: L-glutamate from L-proline
Step 2 of 2: L-glutamate gamma-semialdehyde dehydrogenase (EC 1.2.1.88); proline dehydrogenase (EC 1.5.5.2). Genes: putA (VHA01S_056_00270, V5HNK0)
  L-glutamate 5-semialdehyde + NAD(+) + H2O = L-glutamate + NADH + 2 H(+) [RHEA:30235]
  L-proline + a quinone = (S)-1-pyrroline-5-carboxylate + a quinol + H(+) [RHEA:23784]
